Phosphatidylglycerol biosynthesis in Aerococcus urinaehominis

Class: Phospholipid metabolism. Proteins placed by automatic annotation (unreviewed entries).

Sub-pathway: phosphatidylglycerol from CDP-diacylglycerol
Step 1 of 2: CDP-diacylglycerol--glycerol-3-phosphate 1-phosphatidyltransferase (EC 2.7.8.5). Genes: AWM75_06685 (A0A109RHZ4)
  a CDP-1,2-diacyl-sn-glycerol + sn-glycerol 3-phosphate = a 1,2-diacyl-sn-glycero-3-phospho-(1'-sn-glycero-3'-phosphate) + CMP + H(+) [RHEA:12593]
